# Nonribosomal peptide structures - Brevundimonas pondensis
KEGG pathway bpon01054
Organism: Brevundimonas pondensis (Prokaryotes > Bacteria > Alphaproteobacteria > Brevundimonas)
The steps and any description are KEGG's general ones. This genome's genes are matched to them by orthology.
Class: Metabolism > Metabolism of terpenoids and polyketides

## Genes
IFE19_02460: amino acid racemase [K01779; EC 5.1.1.13]
